A KEGG organism pathway
Organism: Azotobacter vinelandii DJ (Prokaryotes > Bacteria > other Gammaproteobacteria > Azotobacter)
Derived from the reference map by orthology, which does not show that the pathway is active here.

Reaction sequence 1:
(1) L-Glutamate => L-Glutamyl-tRNA(Glu). tRNA(Glu) + L-Glutamate + ATP <=> L-Glutamyl-tRNA(Glu) + Diphosphate + AMP (R05578, EC 6.1.1.17). Catalysed by glutamyl-tRNA synthetase: gltX (Avin_20110).
(2) L-Glutamyl-tRNA(Glu) => (S)-4-Amino-5-oxopentanoate. L-Glutamyl-tRNA(Glu) + NADPH + H+ <=> (S)-4-Amino-5-oxopentanoate + tRNA(Glu) + NADP+ (R04109, EC 1.2.1.70). Catalysed by glutamyl-tRNA reductase: hemA (Avin_41480).
(3) (S)-4-Amino-5-oxopentanoate => 5-Aminolevulinate. 5-Aminolevulinate <=> (S)-4-Amino-5-oxopentanoate (R02272, EC 5.4.3.8). Catalysed by glutamate-1-semialdehyde 2,1-aminomutase: hemL (Avin_09260).
(4) 5-Aminolevulinate => Porphobilinogen. 2 5-Aminolevulinate <=> Porphobilinogen + 2 H2O (R00036, EC 4.2.1.24). Catalysed by porphobilinogen synthase: hemB (Avin_47450).
(5) Porphobilinogen => Hydroxymethylbilane. 4 Porphobilinogen + H2O <=> Hydroxymethylbilane + 4 Ammonia (R00084, EC 2.5.1.61). Catalysed by hydroxymethylbilane synthase: hemC (Avin_47600).
(6) Hydroxymethylbilane => Uroporphyrinogen III. Hydroxymethylbilane <=> Uroporphyrinogen III + H2O (R03165, EC 4.2.1.75). Catalysed by uroporphyrinogen-III synthase: hemD (Avin_47590).
(7) Uroporphyrinogen III => Coproporphyrinogen III. Uroporphyrinogen III <=> Coproporphyrinogen III + 4 CO2 (R03197, EC 4.1.1.37). Catalysed by uroporphyrinogen decarboxylase: hemE (Avin_45190).
(8) Coproporphyrinogen III => Protoporphyrinogen IX. Coproporphyrinogen III + Oxygen <=> Protoporphyrinogen IX + 2 CO2 + 2 H2O (R03220, EC 1.3.3.3). Catalysed by coproporphyrinogen III oxidase: Avin_00220. Alternatively: Coproporphyrinogen III + 2 S-Adenosyl-L-methionine <=> Protoporphyrinogen IX + 2 CO2 + 2 L-Methionine + 2 5'-Deoxyadenosine (R06895, EC 1.3.98.3). Catalysed by oxygen-independent coproporphyrinogen III oxidase: hemN (Avin_19920).
(9) Protoporphyrinogen IX => Protoporphyrin. Protoporphyrinogen IX + 3 Acceptor <=> Protoporphyrin + 3 Reduced acceptor (R12605, EC 1.3.99.-). Catalysed by protoporphyrinogen IX oxidase: Avin_46050, Avin_11150.
(10) Protoporphyrin => Heme. Protoporphyrin + Fe2+ <=> Heme + 2 H+ (R00310, EC 4.98.1.1). Catalysed by protoporphyrin/coproporphyrin ferrochelatase: hemH (Avin_41370).

Reaction sequence 2:
(1) Cob(II)yrinate a,c diamide => Adenosyl cobyrinate a,c diamide. 2 ATP + 2 Cob(II)yrinate a,c diamide + [Reduced NADPH---hemoprotein reductase] <=> 2 Triphosphate + 2 Adenosyl cobyrinate a,c diamide + [Oxidized NADPH---hemoprotein reductase] (R12184, EC 2.5.1.17). Catalysed by cob(I)alamin adenosyltransferase: Avin_13380.
(2) Adenosyl cobyrinate a,c diamide => Adenosyl cobyrinate hexaamide. Adenosyl cobyrinate a,c diamide + 4 L-Glutamine + 4 ATP + 4 H2O <=> Adenosyl cobyrinate hexaamide + 4 L-Glutamate + 4 Orthophosphate + 4 ADP (R05225, EC 6.3.5.10). Catalysed by adenosylcobyric acid synthase: cobQ (Avin_33080).
(3) Adenosyl cobyrinate hexaamide => Adenosyl cobinamide. ATP + Adenosyl cobyrinate hexaamide + (R)-1-Aminopropan-2-ol <=> ADP + Orthophosphate + Adenosyl cobinamide (R07302, EC 6.3.1.10). Catalysed by cobalamin biosynthesis protein CobC: Avin_33090; adenosylcobinamide-phosphate synthase: cobD (Avin_33100).
(4) Adenosyl cobinamide => Adenosyl cobinamide phosphate. Adenosyl cobinamide + ATP <=> Adenosyl cobinamide phosphate + ADP (R05221, EC 2.7.1.156). Catalysed by adenosylcobinamide kinase / adenosylcobinamide-phosphate guanylyltransferase: cobP (Avin_33060). Alternatively: Adenosyl cobinamide + GTP <=> Adenosyl cobinamide phosphate + GDP (R06558, EC 2.7.1.156). Catalysed by adenosylcobinamide kinase / adenosylcobinamide-phosphate guanylyltransferase: cobP.
* Alternative to steps 3-4: Adenosyl cobyrinate hexaamide => Adenosyl cobinamide phosphate. Adenosyl cobyrinate hexaamide + D-1-Aminopropan-2-ol O-phosphate + ATP <=> Adenosyl cobinamide phosphate + ADP + Orthophosphate (R06529, EC 6.3.1.10). Catalysed by cobalamin biosynthesis protein CobC: Avin_33090; adenosylcobinamide-phosphate synthase: cobD.
(5) Adenosyl cobinamide phosphate => Adenosine-GDP-cobinamide. Adenosyl cobinamide phosphate + GTP <=> Adenosine-GDP-cobinamide + Diphosphate (R05222, EC 2.7.7.62). Catalysed by adenosylcobinamide kinase / adenosylcobinamide-phosphate guanylyltransferase: cobP.
(6) New starting compound: Dimethylbenzimidazole => N1-(5-Phospho-alpha-D-ribosyl)-5,6-dimethylbenzimidazole. Nicotinate D-ribonucleotide + Dimethylbenzimidazole <=> Nicotinate + N1-(5-Phospho-alpha-D-ribosyl)-5,6-dimethylbenzimidazole + H+ (R04148, EC 2.4.2.21). Catalysed by nicotinate-nucleotide--dimethylbenzimidazole phosphoribosyltransferase: cobU (Avin_33050).
(7) N1-(5-Phospho-alpha-D-ribosyl)-5,6-dimethylbenzimidazole => alpha-Ribazole. N1-(5-Phospho-alpha-D-ribosyl)-5,6-dimethylbenzimidazole + H2O <=> alpha-Ribazole + Orthophosphate (R04594, EC 3.1.3.73). Catalysed by alpha-ribazole phosphatase: cobC (Avin_33040).
(8) Adenosine-GDP-cobinamide + alpha-Ribazole => Cobamide coenzyme. Cobamide coenzyme + GMP <=> Adenosine-GDP-cobinamide + alpha-Ribazole (R05223, EC 2.7.8.26). Catalysed by adenosylcobinamide-GDP ribazoletransferase: cobS (Avin_33030).

Reaction sequence 3:
(1) L-Glutamyl-tRNA(Glu) => (S)-4-Amino-5-oxopentanoate. Reaction R04109 (hemA), as in step 2 of reaction sequence 1.
(2) (S)-4-Amino-5-oxopentanoate => 5-Aminolevulinate. Reaction R02272 (hemL), as in step 3 of reaction sequence 1.
(3) 5-Aminolevulinate => Porphobilinogen. Reaction R00036 (hemB), as in step 4 of reaction sequence 1.
(4) Porphobilinogen => Hydroxymethylbilane. Reaction R00084 (hemC), as in step 5 of reaction sequence 1.
(5) Hydroxymethylbilane => Uroporphyrinogen III. Reaction R03165 (hemD), as in step 6 of reaction sequence 1.
(6) Uroporphyrinogen III => Precorrin 2. 2 S-Adenosyl-L-methionine + Uroporphyrinogen III <=> 2 S-Adenosyl-L-homocysteine + Precorrin 2 (R03194, EC 2.1.1.107). Catalysed by uroporphyrin-III C-methyltransferase / precorrin-2 dehydrogenase / sirohydrochlorin ferrochelatase: cobA (Avin_28170); uroporphyrin-III C-methyltransferase: nasH (Avin_23340); uroporphyrin-III C-methyltransferase: Avin_47580.
(7) Precorrin 2 => Sirohydrochlorin. Precorrin 2 + NAD+ <=> Sirohydrochlorin + NADH + H+ (R03947, EC 1.3.1.76). Catalysed by uroporphyrin-III C-methyltransferase / precorrin-2 dehydrogenase / sirohydrochlorin ferrochelatase: cobA.
(8) Sirohydrochlorin => Siroheme. Siroheme + 2 H+ <=> Fe2+ + Sirohydrochlorin (R02864, EC 4.99.1.4). Catalysed by uroporphyrin-III C-methyltransferase / precorrin-2 dehydrogenase / sirohydrochlorin ferrochelatase: cobA.

Further reactions:
* Cobyrinate => Cob(II)yrinate a,c diamide. Cobyrinate + 2 L-Glutamine + 2 ATP + 2 H2O <=> Cob(II)yrinate a,c diamide + 2 L-Glutamate + 2 ADP + 2 Orthophosphate (R05815, EC 6.3.5.11). Catalysed by cobyrinic acid a,c-diamide synthase: cbiA (Avin_33120).
* Hydrogenobyrinate => Hydrogenobyrinate a,c diamide. Hydrogenobyrinate + 2 L-Glutamine + 2 ATP + 2 H2O <=> Hydrogenobyrinate a,c diamide + 2 Orthophosphate + 2 L-Glutamate + 2 ADP (R05224, EC 6.3.5.9). Catalysed by cobyrinic acid a,c-diamide synthase: cbiA.
* Hydrogenobyrinate a,c diamide => Cob(II)yrinate a,c diamide. Hydrogenobyrinate a,c diamide + Cobalt ion + ATP + H2O <=> Cob(II)yrinate a,c diamide + Orthophosphate + ADP + H+ (R05227, EC 6.6.1.2). Catalysed by cobaltochelatase CobN: Avin_27480.
* Coproporphyrin III => Fe-coproporphyrin III. Fe-coproporphyrin III + 2 H+ <=> Coproporphyrin III + Fe2+ (R11329, EC 4.99.1.9). Catalysed by protoporphyrin/coproporphyrin ferrochelatase: hemH.
* Cob(I)yrinate a,c diamide => Adenosyl cobyrinate a,c diamide. Cob(I)yrinate a,c diamide + ATP <=> Adenosyl cobyrinate a,c diamide + Triphosphate (R05220, EC 2.5.1.17). Catalysed by cob(I)alamin adenosyltransferase: Avin_13380.
* Uroporphyrinogen I => Coproporphyrinogen I. Uroporphyrinogen I <=> Coproporphyrinogen I + 4 CO2 (R04972, EC 4.1.1.37). Catalysed by uroporphyrinogen decarboxylase: hemE.
* Fe2+ => Fe3+. Oxygen + 4 Fe2+ + 4 H+ <=> 4 Fe3+ + 2 H2O (R00078, EC 1.16.3.1). Catalysed by bacterioferritin: bfr (Avin_14050), Avin_10050.
* Heme => Heme O. Heme + H2O + trans,trans-Farnesyl diphosphate <=> Heme O + Diphosphate (R07411, EC 2.5.1.141). Catalysed by heme o synthase: cyoE (Avin_00940).
* Heme O => Heme A. Heme O + H2O + 2 Acceptor <=> Heme A + 2 Reduced acceptor (R07412, EC 1.17.99.9). Catalysed by heme a synthase: Avin_00950.
* Heme => Biliverdin-IX-delta + Fe2+. Heme + 3 Reduced acceptor + 3 Oxygen <=> Biliverdin-IX-delta + CO + Fe2+ + 3 Acceptor + 3 H2O (R11816, EC 1.14.99.58). Catalysed by heme oxygenase (biliverdin-IX-beta and delta-forming): pdxH (Avin_13440).
* Heme => Biliverdin-IX-beta + Fe2+. Heme + 3 Reduced acceptor + 3 Oxygen <=> Biliverdin-IX-beta + CO + Fe2+ + 3 Acceptor + 3 H2O (R11817, EC 1.14.99.58). Catalysed by heme oxygenase (biliverdin-IX-beta and delta-forming): pdxH.
* Cob(I)alamin => Cobamide coenzyme. ATP + Cob(I)alamin <=> Triphosphate + Cobamide coenzyme (R01492, EC 2.5.1.17). Catalysed by cob(I)alamin adenosyltransferase: Avin_13380.
* Cobinamide => Adenosyl cobinamide. ATP + Cobinamide <=> Triphosphate + Adenosyl cobinamide (R07268, EC 2.5.1.17). Catalysed by cob(I)alamin adenosyltransferase: Avin_13380.

This pathway is Porphyrin metabolism - Azotobacter vinelandii DJ.
KEGG pathway avn00860
Class: Metabolism > Metabolism of cofactors and vitamins

Modules complete in this genome:
* Heme biosynthesis, plants and bacteria, glutamate => heme (M00121)
* Cobalamin biosynthesis, cobyrinate a,c-diamide => cobalamin (M00122)
* Siroheme biosynthesis, glutamyl-tRNA => siroheme (M00846)
